One subsystem of AGORA2 Comamonas testosteroni CNB 2, a genome-scale metabolic model of Comamonas testosteroni CNB 2, version 2.01: 11 reactions and 14 genes.

1. glutamate racemase, EC 5.1.1.3
   D-Glutamate <=> L-glutamate  (cytosol)
   Genes: 688245.4.1513.peg

2. L-Alanine Transaminase, EC 2.6.1.2
   2-Oxoglutarate + L-alanine <=> L-glutamate + Pyruvate  (cytosol)
   Genes: 688245.4.1161.peg

3. Glutamine Synthetase, EC 6.3.1.2
   ATP + L-glutamate + Ammonium => ADP + L-glutamine + H+ + phosphate  (cytosol)
   Genes: 688245.4.3478_18.peg

4. L-Glutamate:NADP+ oxidoreductase (transaminating), EC 1.4.1.13
   2 L-glutamate + NADP+ <=> 2-Oxoglutarate + L-glutamine + H+ + NADPH  (cytosol)
   Genes: g.2973.peg.4960 and g.2973.peg.4952

5. glutamate dehydrogenase (NADP), EC 1.4.1.4
   L-glutamate + H2O + NADP+ <=> 2-Oxoglutarate + H+ + NADPH + Ammonium  (cytosol)
   Genes: 688245.4.1244_8.peg or 688245.4.222.peg

6. glutamate synthase (NADH2), EC 1.4.1.13
   2-Oxoglutarate + L-glutamine + H+ + NADH => 2 L-glutamate + NAD+  (cytosol)
   Genes: 688245.4.815_1.peg or 688245.4.816_2.peg

7. Glutamate Decarboxylase, EC 4.1.1.15
   L-glutamate + H+ => 4-Aminobutanoate + CO2  (cytosol)
   Genes: g.2973.peg.1758

8. glutamate dehydrogenase (NAD), EC 1.4.1.4
   L-glutamate + H2O + NAD+ => 2-Oxoglutarate + H+ + NADH + Ammonium  (cytosol)
   Genes: 688245.4.222.peg

9. glutamate synthase (NADPH), EC 1.4.1.13
   2-Oxoglutarate + L-glutamine + H+ + NADPH => 2 L-glutamate + NADP+  (cytosol)
   Genes: 688245.4.peg.815 or 688245.4.peg.816

10. 1-pyrroline-5-carboxylate dehydrogenase, EC 1.5.1.12
   1-Pyrroline-5-carboxylate + 2 H2O + NAD+ => L-glutamate + H+ + NADH  (cytosol)
   Genes: g.2973.peg.2144 or g.2973.peg.2482

11. 1-pyrroline-5-carboxylate dehydrogenase, EC 1.5.1.12
   L-Glutamate 5-semialdehyde + H2O + NAD+ => L-glutamate + 2 H+ + NADH  (cytosol)
   Genes: g.2973.peg.2482 or g.2973.peg.2144

Subsystem: Glutamate metabolism